# Aminoacyl-tRNA biosynthesis - Fluviicola taffensis
KEGG pathway fte00970
Organism: Fluviicola taffensis (Prokaryotes > Bacteria > Bacteroidota > Fluviicola)
The steps and any description are KEGG's general ones. This genome's genes are matched to them by orthology.
Class: Genetic Information Processing > Translation

[Reactions]
- L-Tyrosine => L-Tyrosyl-tRNA(Tyr). ATP + L-Tyrosine + tRNA(Tyr) <=> AMP + Diphosphate + L-Tyrosyl-tRNA(Tyr) (R02918, EC 6.1.1.1). Catalysed by tyrosyl-tRNA synthetase: Fluta_2310.
- L-Alanine => L-Alanyl-tRNA. ATP + L-Alanine + tRNA(Ala) <=> AMP + Diphosphate + L-Alanyl-tRNA (R03038, EC 6.1.1.7). Catalysed by alanyl-tRNA synthetase: Fluta_0211.
- L-Arginine => L-Arginyl-tRNA(Arg). ATP + L-Arginine + tRNA(Arg) <=> AMP + Diphosphate + L-Arginyl-tRNA(Arg) (R03646, EC 6.1.1.19). Catalysed by arginyl-tRNA synthetase: Fluta_0520.
- L-Asparagine => L-Asparaginyl-tRNA(Asn). ATP + L-Asparagine + tRNA(Asn) <=> AMP + Diphosphate + L-Asparaginyl-tRNA(Asn) (R03648, EC 6.1.1.22). Catalysed by asparaginyl-tRNA synthetase: Fluta_1773.
- L-Asparaginyl-tRNA(Asn) => L-Aspartyl-tRNA(Asn). L-Asparaginyl-tRNA(Asn) + L-Glutamate + Orthophosphate + ADP <=> L-Aspartyl-tRNA(Asn) + L-Glutamine + ATP + H2O (R04212, EC 6.3.5.6). Catalysed by aspartyl-tRNA(Asn)/glutamyl-tRNA(Gln) amidotransferase subunit A: Fluta_1464; aspartyl-tRNA(Asn)/glutamyl-tRNA(Gln) amidotransferase subunit B: Fluta_2846; aspartyl-tRNA(Asn)/glutamyl-tRNA(Gln) amidotransferase subunit C: Fluta_1472.
- L-Cysteine => L-Cysteinyl-tRNA(Cys). ATP + L-Cysteine + tRNA(Cys) <=> AMP + Diphosphate + L-Cysteinyl-tRNA(Cys) (R03650, EC 6.1.1.16). Catalysed by cysteinyl-tRNA synthetase: Fluta_1411; cysteinyl-tRNA synthetase, unknown class: Fluta_1878.
- Glutaminyl-tRNA => L-Glutamyl-tRNA(Gln). Glutaminyl-tRNA + L-Glutamate + Orthophosphate + ADP <=> L-Glutamyl-tRNA(Gln) + L-Glutamine + ATP + H2O (R03905, EC 6.3.5.7). Catalysed by aspartyl-tRNA(Asn)/glutamyl-tRNA(Gln) amidotransferase subunit A: Fluta_1464; aspartyl-tRNA(Asn)/glutamyl-tRNA(Gln) amidotransferase subunit B: Fluta_2846; aspartyl-tRNA(Asn)/glutamyl-tRNA(Gln) amidotransferase subunit C: Fluta_1472.
- Glycine => Glycyl-tRNA(Gly). ATP + Glycine + tRNA(Gly) <=> AMP + Diphosphate + Glycyl-tRNA(Gly) (R03654, EC 6.1.1.14). Catalysed by glycyl-tRNA synthetase: Fluta_1996.
- L-Histidine => L-Histidyl-tRNA(His). ATP + L-Histidine + tRNA(His) <=> AMP + Diphosphate + L-Histidyl-tRNA(His) (R03655, EC 6.1.1.21). Catalysed by histidyl-tRNA synthetase: Fluta_2712.
- L-Isoleucine => L-Isoleucyl-tRNA(Ile). ATP + L-Isoleucine + tRNA(Ile) <=> AMP + Diphosphate + L-Isoleucyl-tRNA(Ile) (R03656, EC 6.1.1.5). Catalysed by isoleucyl-tRNA synthetase: Fluta_1393.
- L-Leucine => L-Leucyl-tRNA. ATP + L-Leucine + tRNA(Leu) <=> AMP + Diphosphate + L-Leucyl-tRNA (R03657, EC 6.1.1.4). Catalysed by leucyl-tRNA synthetase: Fluta_1747.
- L-Lysine => L-Lysyl-tRNA. ATP + L-Lysine + tRNA(Lys) <=> AMP + Diphosphate + L-Lysyl-tRNA (R03658, EC 6.1.1.6). Catalysed by lysyl-tRNA synthetase, class II: Fluta_1370.
- L-Methionine => L-Methionyl-tRNA. ATP + L-Methionine + tRNA(Met) <=> AMP + Diphosphate + L-Methionyl-tRNA (R03659, EC 6.1.1.10). Catalysed by methionyl-tRNA synthetase: Fluta_1514.
- L-Methionyl-tRNA + 10-Formyltetrahydrofolate <=> Tetrahydrofolate + N-Formylmethionyl-tRNA (R03940, EC 2.1.2.9). Catalysed by methionyl-tRNA formyltransferase: Fluta_0086, Fluta_3588.
- L-Phenylalanine => L-Phenylalanyl-tRNA(Phe). ATP + L-Phenylalanine + tRNA(Phe) <=> AMP + Diphosphate + L-Phenylalanyl-tRNA(Phe) (R03660, EC 6.1.1.20). Catalysed by phenylalanyl-tRNA synthetase alpha chain: Fluta_1320; phenylalanyl-tRNA synthetase beta chain: Fluta_3296.
- L-Proline => L-Prolyl-tRNA(Pro). ATP + L-Proline + tRNA(Pro) <=> AMP + Diphosphate + L-Prolyl-tRNA(Pro) (R03661, EC 6.1.1.15). Catalysed by prolyl-tRNA synthetase: Fluta_3563.
- L-Serine => L-Seryl-tRNA(Ser). ATP + L-Serine + tRNA(Ser) <=> AMP + Diphosphate + L-Seryl-tRNA(Ser) (R03662, EC 6.1.1.11). Catalysed by seryl-tRNA synthetase: Fluta_1954.
- L-Threonine => L-Threonyl-tRNA(Thr). ATP + L-Threonine + tRNA(Thr) <=> AMP + Diphosphate + L-Threonyl-tRNA(Thr) (R03663, EC 6.1.1.3). Catalysed by threonyl-tRNA synthetase: Ser-tRNA(Thr) hydrolase (Fluta_0291).
- L-Tryptophan => L-Tryptophanyl-tRNA(Trp). ATP + L-Tryptophan + tRNA(Trp) <=> AMP + Diphosphate + L-Tryptophanyl-tRNA(Trp) (R03664, EC 6.1.1.2). Catalysed by tryptophanyl-tRNA synthetase: Fluta_1474.
- L-Valine => L-Valyl-tRNA(Val). ATP + L-Valine + tRNA(Val) <=> AMP + Diphosphate + L-Valyl-tRNA(Val) (R03665, EC 6.1.1.9). Catalysed by valyl-tRNA synthetase: Fluta_2357.
- L-Aspartate => L-Aspartyl-tRNA(Asp). tRNA(Asp) + L-Aspartate + ATP <=> L-Aspartyl-tRNA(Asp) + Diphosphate + AMP (R05577, EC 6.1.1.12). Catalysed by aspartyl-tRNA synthetase: Fluta_1479.
- L-Glutamate => L-Glutamyl-tRNA(Glu). tRNA(Glu) + L-Glutamate + ATP <=> L-Glutamyl-tRNA(Glu) + Diphosphate + AMP (R05578, EC 6.1.1.17). Catalysed by glutamyl-tRNA synthetase: Fluta_1539.
- L-Serine => L-Seryl-tRNA(Sec). ATP + L-Serine + tRNA(Sec) <=> AMP + Diphosphate + L-Seryl-tRNA(Sec) (R08218, EC 6.1.1.11). Catalysed by seryl-tRNA synthetase: Fluta_1954.

[Other genes on the map]
- Fluta_R0035: tRNA-Ala [K14218]
- Fluta_R0008: tRNA-Arg [K14219]
- Fluta_R0018: tRNA-Arg [K14219]
- Fluta_R0045: tRNA-Arg [K14219]
- Fluta_R0023: tRNA-Asn [K14220]
- Fluta_R0014: tRNA-Asp [K14221]
- Fluta_R0013: tRNA-Cys [K14222]
- Fluta_R0025: tRNA-Cys [K14222]
- Fluta_R0021: tRNA-Gln [K14223]
- Fluta_R0022: tRNA-Gln [K14223]
- Fluta_R0049: tRNA-Glu [K14224]
- Fluta_R0050: tRNA-Glu [K14224]
- Fluta_R0016: tRNA-Gly [K14225]
- Fluta_R0030: tRNA-Gly [K14225]
- Fluta_R0004: tRNA-His [K14226]
- Fluta_R0034: tRNA-Ile [K14227]
- Fluta_R0039: tRNA-Ile [K14227]
- Fluta_R0005: tRNA-Leu [K14228]
- Fluta_R0010: tRNA-Leu [K14228]
- Fluta_R0017: tRNA-Leu [K14228]
- Fluta_R0024: tRNA-Leu [K14228]
- Fluta_R0043: tRNA-Leu [K14228]
- Fluta_R0044: tRNA-Lys [K14229]
- Fluta_R0001: tRNA-Met [K14230]
- Fluta_R0027: tRNA-Met [K14230]
- Fluta_R0048: tRNA-Met [K14230]
- Fluta_R0020: tRNA-Phe [K14231]
- Fluta_R0007: tRNA-Pro [K14232]
- Fluta_R0012: tRNA-Pro [K14232]
- Fluta_R0006: tRNA-Ser [K14233]
- Fluta_R0015: tRNA-Ser [K14233]
- Fluta_R0026: tRNA-Ser [K14233]
- Fluta_R0028: tRNA-Thr [K14234]
- Fluta_R0031: tRNA-Thr [K14234]
- Fluta_R0032: tRNA-Trp [K14235]
- Fluta_R0029: tRNA-Tyr [K14236]
- Fluta_R0042: tRNA-Val [K14237]
